Malonyl-CoA biosynthesis in Alcaligenes pakistanensis

Class: Lipid metabolism. Proteins placed by automatic annotation (unreviewed entries).

Sub-pathway: malonyl-CoA from acetyl-CoA
Step 1 of 1: biotin carboxylase (EC 6.3.4.14). Genes: fabG (GCM10010096_20200, A0A8H9IJI3)
  N(6)-biotinyl-L-lysyl-[protein] + hydrogencarbonate + ATP = N(6)-carboxybiotinyl-L-lysyl-[protein] + ADP + phosphate + H(+) [RHEA:13501]
Step 1 of 1: acetyl-CoA carboxytransferase (EC 2.1.3.15). Genes: accD (GCM10010096_07270, A0A8H9IFR6), accA (GCM10010096_16630, A0A8H9IJU9)
  N(6)-carboxybiotinyl-L-lysyl-[protein] + acetyl-CoA = N(6)-biotinyl-L-lysyl-[protein] + malonyl-CoA [RHEA:54728]
